1-deoxy-D-xylulose 5-phosphate biosynthesis in Crocosphaera chwakensis CCY0110

Class: Metabolic intermediate biosynthesis. Proteins placed by automatic annotation (unreviewed entries).

Sub-pathway: 1-deoxy-D-xylulose 5-phosphate from D-glyceraldehyde 3-phosphate and pyruvate
Step 1 of 1: 1-deoxy-D-xylulose-5-phosphate synthase (EC 2.2.1.7). Genes: dxs (CY0110_07871, A3IW79)
  D-glyceraldehyde 3-phosphate + pyruvate + H(+) = 1-deoxy-D-xylulose 5-phosphate + CO2 [RHEA:12605]
